Beta-alanine metabolism in Coprococcus comes ERR1022290
Subsystem of AGORA2 Coprococcus comes ERR1022290, a genome-scale metabolic model of Coprococcus comes ERR1022290, version 2.01. It holds 4 reactions and 2 genes.

1. Aminobutyraldehyde Dehydrogenase, EC 1.2.1.-, 1.2.1.19, 1.2.1.3
   4-Aminobutanal + H2O + NAD+ => 4-Aminobutanoate + 2 H+ + NADH  (cytosol)
   Genes: ERR1022290.contigs.RAST.CDS.2298
   Rhea 19108; KEGG R02549; MetaNetX MNXR95191

2. 4-Aminobutyraldehyde:nad[c]+ oxidoreductase, EC 1.2.1.3
   4-Aminobutanal + H2O + NADP+ <=> 4-Aminobutanoate + 2 H+ + NADPH  (cytosol)
   Genes: ERR1022290.contigs.RAST.CDS.2298
   MetaNetX MNXR14923

3. Aspartate 1-Decarboxylase, EC 4.1.1.11, 4.1.1.15
   L-aspartate + H+ => beta-alanine + CO2  (cytosol)
   Genes: ERR1022290.contigs.RAST.CDS.318
   Rhea 19500; KEGG R00489; MetaNetX MNXR96077

4. Beta-Aminopropion Aldehyde:NAD+ Oxidoreductase
   beta-Aminopropion aldehyde + H2O + NAD+ => beta-alanine + 2 H+ + NADH  (cytosol)
   Genes: ERR1022290.contigs.RAST.CDS.2298
   MetaNetX MNXR95891

Genes: ERR1022290.contigs.RAST.CDS.2298, ERR1022290.contigs.RAST.CDS.318